Organism: Glycine max
Source: MapMan bin assignment (MapMan store resource 533)

Genes assigned to this bin (4):
glyma.13g069600, LOC100797620, LOC100809557, LOC100810781

MapMan bin: External stimuli response > pathogen > effector-triggered immunity (ETI) network > EDS1-PAD4/SAG101 signalling heterodimers > component SAG101
Identifier: 26.9.2.4.3
Parent bin: External stimuli response > pathogen > effector-triggered immunity (ETI) network > EDS1-PAD4/SAG101 signalling heterodimers
